Poriferisphaera corsica KS4

Carbohydrate-active enzymes of this genome, by CAZy family (locus or protein name [GenBank protein]).
Taxonomy ID: 2528020
Lineage: cellular organisms; Bacteria; Pseudomonadati; PVC group; Planctomycetota; Phycisphaerae; Phycisphaerales; Phycisphaeraceae; Poriferisphaera
Glycoside Hydrolases (GH) in 63 proteins; GlycosylTransferases (GT) in 64 proteins; Polysaccharide Lyases (PL) in 3 proteins; Carbohydrate Esterases (CE) in 9 proteins; Auxiliary Activitys (AA) in 1 proteins; Carbohydrate-Binding Modules (CBM) in 12 proteins

GH1
  KS4_03100 (Bgla_1) [QDU32279.1]
  KS4_26370 (Bgla_3) [QDU34567.1]
GH2
  KS4_14280 (Lacz_2) [QDU33382.1]
  KS4_35900 (Lacz_4) [QDU35507.1]
  KS4_19080 (Lacz_3) [QDU33849.1]
  KS4_22420 (Csxa_1) [QDU34180.1]
  KS4_08810 (Lacz_1) [QDU32845.1]
  KS4_14840 (EbgA) [QDU33438.1]
GH3
  KS4_17130 (Xyl3A) [QDU33657.1]
GH4
  KS4_04760 (MelA) [QDU32444.1]
GH5+CBM108
  KS4_12790 (CelC) [QDU33234.1]
GH10
  KS4_24320 [QDU34364.1]
  KS4_16790 [QDU33627.1]
GH13
  KS4_22510 [QDU34188.1]
  KS4_24610 (AglB) [QDU34393.1]
GH16
  KS4_27110 (Bgla_4) [QDU34640.1]
  KS4_15270 (Bgla_2) [QDU33479.1]
GH18
  KS4_13810 (Chia1_2) [QDU33335.1]
  KS4_00030 [QDU31975.1]
GH20
  KS4_17360 (fragment) [QDU33680.1]
  KS4_33390 (ChB) [QDU35258.1]
  KS4_26540 [QDU34583.1]
  KS4_21630 [QDU34101.1]
  KS4_20780 [QDU34017.1]
GH30
  KS4_12800 [QDU33235.1]
GH31
  KS4_00990 (Yici_1) [QDU32070.1]
  KS4_12810 (Yici_3) [QDU33236.1]
  KS4_05600 (Yici_2) [QDU32528.1]
GH38
  KS4_03990 (MngB) [QDU32367.1]
GH42
  KS4_03380 (BglY) [QDU32306.1]
GH43
  KS4_30550 (AbnA) [QDU34978.1]
  KS4_06640 (XynB) [QDU32630.1]
GH57
  KS4_18960 [QDU33838.1]
  KS4_34020 [QDU35321.1]
GH77
  KS4_20550 (MalQ) [QDU33995.1]
GH94
  KS4_16560 [QDU33604.1]
GH99
  KS4_30670 [QDU34990.1]
  KS4_13410 [QDU33295.1]
GH102
  KS4_16400 (MltA) [QDU33589.1]
GH105
  KS4_22960 (YteR) [QDU34231.1]
GH123
  KS4_13140 [QDU33269.1]
GH127
  KS4_06730 (Hypba1) [QDU32639.1]
GH130
  KS4_28010 [QDU34727.1]
  KS4_24120 [QDU34344.1]
GH133
  KS4_36430 [QDU35560.1]
GH144
  KS4_16570 [QDU33605.1]
GH149
  KS4_15210 [QDU33473.1]
GH158
  KS4_15260 [QDU33478.1]
  KS4_15250 [QDU33477.1]
GH165
  KS4_13100 (fragment) [QDU33265.1]
GH171
  KS4_19560 [QDU33896.1]
GH172
  KS4_24870 [QDU34417.1]
GHnc
  KS4_29910 [QDU34914.1]
  KS4_36360 [QDU35553.1]
  KS4_25900 [QDU34520.1]
  KS4_30850 [QDU35008.1]
  KS4_11180 [QDU33077.1]
  KS4_14860 [QDU33440.1]
GHnc+CBM32
  KS4_03090 [QDU32278.1]
GT1
  KS4_17800 [QDU33724.1]
  KS4_00740 [QDU32046.1]
GT2
  KS4_03270 [QDU32296.1]
  KS4_25230 (Epse_3) [QDU34453.1]
  KS4_28820 [QDU34806.1]
  KS4_25280 (WfgD) [QDU34458.1]
  KS4_25260 (TuaG) [QDU34456.1]
  KS4_00810 (RfbV) [QDU32053.1]
  KS4_13590 (EpsH) [QDU33313.1]
  KS4_08150 [QDU32781.1]
  KS4_26080 [QDU34538.1]
  KS4_22410 [QDU34179.1]
  KS4_12420 [QDU33197.1]
  KS4_25890 (ArnC) [QDU34519.1]
  KS4_14800 [QDU33434.1]
  KS4_25820 [QDU34512.1]
  KS4_25220 (Epse_2) [QDU34452.1]
  KS4_26100 (WbbL) [QDU34540.1]
  KS4_25250 [QDU34455.1]
  KS4_03220 [QDU32291.1]
  KS4_10400 [QDU33001.1]
  KS4_26090 [QDU34539.1]
GT3
  KS4_37080 [QDU35625.1]
GT4
  KS4_24580 (TuaH) (fragment) [QDU34390.1]
  KS4_31880 (PimA) [QDU35108.1]
  KS4_31580 (Msha_2) [QDU35080.1]
  KS4_36390 (Pimb_4) [QDU35556.1]
  KS4_05940 (Kane_2) [QDU32562.1]
  KS4_00220 (EpsD) [QDU31994.1]
  KS4_15360 (Rfag_1) [QDU33486.1]
  KS4_03230 [QDU32292.1]
  KS4_00690 (Pimb_1) [QDU32041.1]
  KS4_03160 [QDU32285.1]
  KS4_15350 [QDU33485.1]
  KS4_03900 [QDU32358.1]
  KS4_10240 (TuaC) [QDU32985.1]
  KS4_04160 (Kane_1) [QDU32384.1]
  KS4_15700 (Rfag_2) [QDU33520.1]
  KS4_20800 (Pimb_3) [QDU34019.1]
  KS4_20310 (PimC) [QDU33971.1]
  KS4_16630 [QDU33611.1]
  KS4_00550 [QDU32027.1]
  KS4_03260 (Msha_1) [QDU32295.1]
  KS4_18970 (MgtA) [QDU33839.1]
  KS4_11670 (Pimb_2) (fragment) [QDU33125.1]
  KS4_03190 [QDU32288.1]
  KS4_37050 (fragment) [QDU35622.1]
GT8
  KS4_25730 (GspA) [QDU34503.1]
GT9
  KS4_15690 (RfaF) [QDU33519.1]
  KS4_33120 (RfaC) [QDU35231.1]
GT19
  KS4_28780 [QDU34802.1]
GT21
  KS4_34420 [QDU35361.1]
GT26
  KS4_26070 (TagA) [QDU34537.1]
GT28
  KS4_07000 (MurG) (fragment) [QDU32666.1]
GT30
  KS4_27200 (WaaA) [QDU34649.1]
GT35
  KS4_18750 (MalP) [QDU33817.1]
  KS4_20540 (GlgP) (fragment) [QDU33994.1]
GT83
  KS4_22030 [QDU34141.1]
GT119
  KS4_06990 (FtsW) [QDU32665.1]
  KS4_20160 (MrdB) [QDU33956.1]
GT121
  KS4_20290 [QDU33969.1]
GTnc
  KS4_00870 [QDU32059.1]
  KS4_01860 [QDU32157.1]
  KS4_33540 (Kane_3) [QDU35273.1]
PL15
  KS4_26330 [QDU34563.1]
PL29
  KS4_07320 [QDU32698.1]
PL35
  KS4_34890 [QDU35408.1]
CE7
  KS4_02980 (Axe7A) [QDU32267.1]
  KS4_02990 (CaH) [QDU32268.1]
CE11
  KS4_02050 (LpxC) [QDU32176.1]
CE14
  KS4_10230 [QDU32984.1]
CE20
  KS4_08820 [QDU32846.1]
  KS4_32500 [QDU35170.1]
  KS4_32520 [QDU35172.1]
  KS4_32510 [QDU35171.1]
  KS4_32530 [QDU35173.1]
AA10
  KS4_23080 (GbpA) [QDU34243.1]
CBM2+CBM2+CBM2+GH18
  KS4_13350 (Chia1_1) [QDU33289.1]
CBM9
  KS4_01260 [QDU32097.1]
CBM32+CBM32
  KS4_08020 [QDU32768.1]
CBM41+GH13
  KS4_12730 (PulA) [QDU33228.1]
CBM48
  KS4_36700 [QDU35587.1]
CBM48+CBM48+GH13
  KS4_29870 (TvaII) [QDU34910.1]
CBM50
  KS4_19590 (IaP) [QDU33899.1]
CBM50+CBM50
  KS4_13570 [QDU33311.1]
CBM50+CBM50+CBM50
  KS4_11700 [QDU33128.1]
CBM67+GH78
  KS4_33450 [QDU35264.1]